Organism: Corynebacterium glaucum. Proteins placed by automatic annotation (unreviewed entries).

Sub-pathway: nicotinate D-ribonucleotide from nicotinate
Step 1 of 1: nicotinate phosphoribosyltransferase (EC 6.3.4.21). Genes: pncB1 (CGLAU_10170, A0A1Q2HYT1)
  5-phospho-alpha-D-ribose 1-diphosphate + nicotinate + ATP + H2O = nicotinate beta-D-ribonucleotide + ADP + phosphate + diphosphate [RHEA:36163]

Sub-pathway: deamido-NAD(+) from nicotinate D-ribonucleotide
Step 1 of 1: nicotinate-nucleotide adenylyltransferase (EC 2.7.7.18). Genes: nadD (CGLAU_09650, A0A1Q2HYF9)
  nicotinate beta-D-ribonucleotide + ATP + H(+) = deamido-NAD(+) + diphosphate [RHEA:22860]

Sub-pathway: NAD(+) from deamido-NAD(+) (ammonia route)
Step 1 of 1: NAD(+) synthase (EC 6.3.1.5). Genes: nadE (CGLAU_10235, A0A1Q2HYR5)
  deamido-NAD(+) + NH4(+) + ATP = AMP + diphosphate + NAD(+) + H(+) [RHEA:21188]

Pathway: NAD(+) biosynthesis (cofactor biosynthesis) in Corynebacterium glaucum.
